AGORA2 Elusimicrobium minutum Pei191: Starch and sucrose metabolism
Organism: Elusimicrobium minutum Pei191
7 reactions and 4 genes.

1. glycogen synthase (ADPGlc) (GLCS1), EC 2.4.1.21
   ADP alpha-D-glucoside(2-) -> ADP + Glycogen + H+  (cytosol)
   Genes: EMIN_RS06215

2. glycogen phosphorylase (GLCP)
   Glycogen + phosphate -> D-Glucose 1-phosphate  (cytosol)
   Genes: EMIN_RS01380

3. maltose trehalose isomerase (MTI), EC 5.4.99.16
   Trehalose <-> Maltose  (cytosol)
   Genes: EMIN_RS07915

4. Amylomaltase (maltotriose) (AMALT1), EC 2.4.1.25
   Maltose + maltotriose -> D-glucose + Maltotetraose  (cytosol)
   Genes: EMIN_RS01980

5. Amylomaltase (maltotetraose) (AMALT2), EC 2.4.1.25
   Maltose + Maltotetraose -> D-glucose + maltopentaose  (cytosol)
   Genes: EMIN_RS01980

6. Amylomaltase (maltopentaose) (AMALT3), EC 2.4.1.25
   Maltose + maltopentaose -> D-glucose + Maltohexaose  (cytosol)
   Genes: EMIN_RS01980

7. Amylomaltase (maltohexaose) (AMALT4), EC 2.4.1.25
   Maltose + Maltohexaose -> D-glucose + maltoheptaose  (cytosol)
   Genes: EMIN_RS01980

Genes: EMIN_RS01980, EMIN_RS01380, EMIN_RS06215, EMIN_RS07915